Organism: Pseudomonas cavernicola. Proteins placed by automatic annotation (unreviewed entries).

Sub-pathway: sulfite from sulfate
Step 1 of 3: sulfate adenylyltransferase (EC 2.7.7.4). Genes: cysD (D3879_25225, A0A418X9R2), cysD (D3879_00695, A0A418XHG7)
  sulfate + ATP + H(+) = adenosine 5'-phosphosulfate + diphosphate [RHEA:18133]
Step 1 of 3: sulfate adenylyltransferase (EC 2.7.7.4); adenylyl-sulfate kinase (EC 2.7.1.25). Genes: cysN (D3879_25220, A0A418X9G0), cysN (D3879_00690, A0A418XHD1)
  sulfate + ATP + H(+) = adenosine 5'-phosphosulfate + diphosphate [RHEA:18133]
  adenosine 5'-phosphosulfate + ATP = 3'-phosphoadenylyl sulfate + ADP + H(+) [RHEA:24152]

Pathway: hydrogen sulfide biosynthesis (sulfur metabolism) in Pseudomonas cavernicola.
